AMP biosynthesis via salvage pathway in Dyadobacter fermentans DSM 18053

Class: Purine metabolism. Proteins placed by automatic annotation (unreviewed entries).

Sub-pathway: AMP from ADP
Step 1 of 1: adenylate kinase (EC 2.7.4.3). Genes: adk (Dfer_4092, C6VZW8)
  AMP + ATP = 2 ADP [RHEA:12973]
